# Pentose and glucuronate interconversions - Paenibacillus cellulosilyticus
KEGG pathway pcel00040
Organism: Paenibacillus cellulosilyticus (Prokaryotes > Bacteria > Bacilli > Paenibacillus)
Projected from a reference pathway through KEGG orthologs, so not all of it need apply to this organism.
Class: Metabolism > Carbohydrate metabolism

[Galacturonate degradation, bacteria, galacturonate => pyruvate + glyceraldehyde-3P (module M00631, complete in this genome)]
Step 1: D-Galacturonate <=> D-Tagaturonate (R01983, EC 5.3.1.12). Catalysed by glucuronate isomerase: uxaC (HUB94_27875).
Step 2: D-Tagaturonate => D-Altronate. D-Altronate + NAD+ <=> D-Tagaturonate + NADH + H+ (R02555, EC 1.1.1.58). Catalysed by tagaturonate reductase: HUB94_09020, HUB94_09690.
Step 3: D-Altronate => 2-Dehydro-3-deoxy-D-gluconate. D-Altronate <=> 2-Dehydro-3-deoxy-D-gluconate + H2O (R01540, EC 4.2.1.7). Catalysed by altronate hydrolase: HUB94_09025.
Step 4: 2-Dehydro-3-deoxy-D-gluconate <=> 2-Dehydro-3-deoxy-6-phospho-D-gluconate. ATP + 2-Dehydro-3-deoxy-D-gluconate <=> ADP + 2-Dehydro-3-deoxy-6-phospho-D-gluconate (R01541, EC 2.7.1.45). Catalysed by 2-dehydro-3-deoxygluconokinase: HUB94_19765.
Step 5: 2-Dehydro-3-deoxy-6-phospho-D-gluconate <=> Pyruvate + D-Glyceraldehyde 3-phosphate. 2-Dehydro-3-deoxy-6-phospho-D-gluconate <=> D-Glyceraldehyde 3-phosphate + Pyruvate (R05605, EC 4.1.2.14). Catalysed by 2-dehydro-3-deoxyphosphogluconate aldolase / (4S)-4-hydroxy-2-oxoglutarate aldolase: HUB94_05735, HUB94_24225.

[Further reactions]
- UDP-glucose <=> UDP-glucuronate. UDP-glucose + H2O + 2 NAD+ <=> UDP-glucuronate + 2 NADH + 2 H+ (R00286, EC 1.1.1.22). Catalysed by UDPglucose 6-dehydrogenase: HUB94_19730, HUB94_23835, HUB94_27600, HUB94_07730, HUB94_12185.
- beta-D-Glucuronoside => D-Glucuronate. H2O + beta-D-Glucuronoside <=> D-Glucuronate + Alcohol (R01478, EC 3.2.1.31). Catalysed by beta-glucuronidase: HUB94_05545, HUB94_12450.
- D-Xylulose <=> D-Xylulose 5-phosphate. ATP + D-Xylulose <=> ADP + D-Xylulose 5-phosphate (R01639, EC 2.7.1.17). Catalysed by xylulokinase: xylB (HUB94_24295), HUB94_10655.
- Pectin => Pectate. Pectin + n H2O <=> n Methanol + Pectate (R02362, EC 3.1.1.11). Catalysed by pectinesterase: HUB94_03875.
- D-Glucose 1-phosphate => UDP-glucose. UTP + D-Glucose 1-phosphate <=> Diphosphate + UDP-glucose (R00289, EC 2.7.7.9). Catalysed by UTP--glucose-1-phosphate uridylyltransferase: galU (HUB94_23900), HUB94_25020, galU (HUB94_27660), galU (HUB94_05815), galU (HUB94_07725).
- D-Glucuronate <=> D-Fructuronate (R01482, EC 5.3.1.12). Catalysed by glucuronate isomerase: uxaC.
- D-Mannonate <=> 2-Dehydro-3-deoxy-D-gluconate. D-Mannonate <=> 2-Dehydro-3-deoxy-D-gluconate + H2O (R05606, EC 4.2.1.8). Catalysed by mannonate dehydratase: HUB94_12250, uxuA (HUB94_12615).
- L-Xylulose <=> L-Xylulose 1-phosphate. ATP + L-Xylulose <=> ADP + L-Xylulose 1-phosphate (R01902, EC 2.7.1.5). Catalysed by rhamnulokinase: HUB94_12600.
- D-Xylose => D-Xylonolactone. D-Xylose + NAD+ <=> D-Xylonolactone + NADH + H+ (R01429, EC 1.1.1.121, 1.1.1.175). Catalysed by D-xylose 1-dehydrogenase (NADP+, D-xylono-1,5-lactone-forming): HUB94_28670.
- D-Xylose => D-Xylonolactone. D-Xylose + NADP+ <=> D-Xylonolactone + NADPH + H+ (R01430, EC 1.1.1.179). Catalysed by D-xylose 1-dehydrogenase (NADP+, D-xylono-1,5-lactone-forming): HUB94_28670.
- D-Xylose <=> D-Xylulose (R01432, EC 5.3.1.5). Catalysed by xylose isomerase: xylA (HUB94_24300).
- Xylitol => D-Xylose. Xylitol + Oxygen <=> D-Xylose + Hydrogen peroxide (R07152, EC 1.1.3.41). Catalysed by alditol oxidase: HUB94_15845.
- 5-Dehydro-4-deoxy-D-glucuronate <=> (4S)-4,6-Dihydroxy-2,5-dioxohexanoate (R04383, EC 5.3.1.17). Catalysed by 4-deoxy-L-threo-5-hexosulose-uronate ketol-isomerase: kduI (HUB94_13180).
- 2-Dehydro-3-deoxy-D-gluconate <=> (4S)-4,6-Dihydroxy-2,5-dioxohexanoate. 2-Dehydro-3-deoxy-D-gluconate + NAD+ <=> (4S)-4,6-Dihydroxy-2,5-dioxohexanoate + NADH + H+ (R01542, EC 1.1.1.127). Catalysed by 2-dehydro-3-deoxy-D-gluconate 5-dehydrogenase: kduD (HUB94_13170).
- D-Ribulose 5-phosphate <=> D-Xylulose 5-phosphate (R01529, EC 5.1.3.1). Catalysed by ribulose-phosphate 3-epimerase: HUB94_00575.
- L-Arabinose <=> L-Ribulose (R01761, EC 5.3.1.4). Catalysed by L-arabinose isomerase: araA (HUB94_14455).
- L-Ribulose 5-phosphate <=> D-Xylulose 5-phosphate (R05850, EC 5.1.3.4). Catalysed by L-ribulose-5-phosphate 4-epimerase: araD (HUB94_05850).

[Modules complete in this genome]
- Galacturonate degradation, bacteria, galacturonate => pyruvate + glyceraldehyde-3P (M00631)
